N(7)-methylguanine-tRNA biosynthesis in Domibacillus iocasae

Class: tRNA modification. Proteins placed by automatic annotation (unreviewed entries).

Member: tRNA (guanine(46)-N(7))-methyltransferase (EC 2.1.1.33). Genes: trmB (BA724_07415, A0A1E7DLZ8)
  guanosine(46) in tRNA + S-adenosyl-L-methionine = N(7)-methylguanosine(46) in tRNA + S-adenosyl-L-homocysteine [RHEA:42708]
